Arginine and proline metabolism in Candidatus Bacteroides intestinigallinarum
Subsystem of 2838470.7 (emmamglass/ProbioticsAndWomensHealth), a genome-scale metabolic model of Candidatus Bacteroides intestinigallinarum. It holds 25 reactions and 29 genes.
The model file names no subsystems; reactions are grouped by the subsystem or pathway that their identifiers have in BiGG, VMH, KEGG or MetaCyc, so a group may be only a fragment of its pathway.
The model names genes by KEGG entries, such as boa:Bovatus_03873. These are probably homologs, not this organism's own genes.

1. 2-N-acetyl-L-ornithine:2-oxoglutarate 5-aminotransferase, EC 2.6.1.11
   N-Acetylornithine + 2-Oxoglutarate <-> 2-Acetamido-5-oxopentanoate + L-Glutamate  (cytosol)
   Genes: boa:Bovatus_03873

2. Amino-Acid N-Acetyltransferase, EC 2.3.1.1
   Acetyl-CoA + L-Glutamate -> N-Acetyl-L-glutamate + CoA + H+  (cytosol)
   Genes: hyf:DTO96_101079 or bang:BBAG_0975 or cphy:B5808_04245

3. ACETYLGLUTKIN-RXN, EC 2.7.2.8
   ATP + N-Acetyl-L-glutamate <-> ADP + n-acetylglutamyl-phosphate  (cytosol)
   Genes: boa:Bovatus_03532

4. N-Acetyl-G-Glutamyl-Phosphate Reductase, Irreversible, Mitochondrial, EC 1.2.1.38
   n-acetylglutamyl-phosphate + NADPH + H+ <-> NADP + Phosphate + 2-Acetamido-5-oxopentanoate  (cytosol)
   Genes: boa:Bovatus_03874

5. L-erythro-4-Hydroxyglutamate:2-oxoglutarate aminotransferase, EC 2.6.1.1, 2.6.1.23
   (2S,4R)-2-amino-4-hydroxypentanedioate + 2-Oxoglutarate <-> (2R)-2-hydroxy-4-oxopentanedioate + L-Glutamate  (cytosol)
   Genes: boa:Bovatus_01560 or boa:Bovatus_02396 or metf:CFE53_03530

6. ATP-L-glutamate 5-phosphotransferase, EC 2.7.2.11
   ATP + L-Glutamate <-> ADP + L-Glutamyl 5-phosphate  (cytosol)
   Genes: boa:Bovatus_03825

7. Glutamate-5-Semialdehyde Dehydrogenase, Glyoxysome, EC 1.2.1.41
   L-Glutamyl 5-phosphate + NADPH + H+ -> L-Glutamate5-semialdehyde + NADP + Phosphate  (cytosol)
   Genes: boa:Bovatus_03822

8. Creatinine iminohydrolase, EC 3.5.4.1, 3.5.4.21
   Creatinine + H2O + H+ <-> N-Methylhydantoin + NH3  (cytosol)
   Genes: loki:Lokiarch_40350

9. Proline Racemase, EC 5.1.1.4
   L-Proline -> D-Proline  (cytosol)
   Genes: apra:G3A50_21160

10. 4-Guanidinobutanamide amidohydrolase, EC 3.5.1.4
   4-Guanidinobutanamide + H2O -> 4-Guanidinobutanoate + NH3  (cytosol)
   Genes: lagg:B0E33_10030 or vei:Veis_0353

11. 1-pyrroline-5-carboxylate reductase, EC 1.5.1.2
   NADP + L-Proline <-> 1-Pyrroline-5-carboxylate + NADPH + 2 H+  (cytosol)
   Genes: boa:Bovatus_03872 or boa:Bovatus_02632

12. 1-pyrroline-5-carboxylate reductase, EC 1.5.1.2
   NAD + L-Proline <-> NADH + 2 H+ + 1-Pyrroline-5-carboxylate  (cytosol)
   Genes: boa:Bovatus_03872 or boa:Bovatus_02632

13. HPROa, EC 1.5.1.2
   trans-4-Hydroxy-L-proline + NAD <-> 3-Hydroxy-L-1-pyrroline-5-carboxylate + NADH + 2 H+  (cytosol)
   Genes: boa:Bovatus_03872 or boa:Bovatus_02632

14. L-hydroxyproline dehydrogenase (NADP), EC 1.5.1.2
   NADP + trans-4-Hydroxy-L-proline <-> NADPH + 2 H+ + 3-Hydroxy-L-1-pyrroline-5-carboxylate  (cytosol)
   Genes: boa:Bovatus_03872 or boa:Bovatus_02632

15. N-acetyl-L-citrulline amidohydrolase, EC 3.5.1.16
   N-Acetyl-L-citrulline + H2O <-> Citrulline + Acetate  (cytosol)
   Genes: boa:Bovatus_03663

16. 2-N-acetyl-L-ornithine amidohydrolase, EC 3.5.1.14, 3.5.1.16
   H2O + N-Acetylornithine <-> Ornithine + Acetate  (cytosol)
   Genes: boa:Bovatus_03663

17. ARGINASE-RXN, EC 3.5.3.1
   H2O + L-Arginine <-> Urea + Ornithine  (cytosol)
   Genes: boa:Bovatus_00694

18. ARGDC, EC 4.1.1.19
   L-Arginine + H+ <-> CO2 + Agmatine  (cytosol)
   Genes: boa:Bovatus_03531

19. AGMATINE-DEIMINASE-RXN, EC 3.5.3.12
   Agmatine + H2O -> N-Carbamoylputrescine + NH3  (cytosol)
   Genes: bvs:BARVI_02525 or boa:Bovatus_00772

20. N-Carbamoylputrescine amidohydrolase, EC 3.5.1.53
   N-Carbamoylputrescine + H2O + 2 H+ -> CO2 + NH3 + Putrescine  (cytosol)
   Genes: boa:Bovatus_00773

21. Acetyl-Coa:Putrescine N-Acetyltransferase, EC 2.3.1.57
   Putrescine + Acetyl-CoA -> N-Acetylputrescine + CoA + H+  (cytosol)
   Genes: mfa:Mfla_0941 or jpo:G7058_08720 or boa:Bovatus_00538

22. carboxyspermidine carboxy-lyase (spermidine-forming), EC 4.1.1.-, 4.1.1.96
   (2S)-2-amino-5-[(3-aminopropyl)amino]pentanoate + H+ -> Spermidine + CO2  (cytosol)
   Genes: boa:Bovatus_00976

23. carboxynorspermidine carboxy-lyase (norspermidine-forming), EC 4.1.1.-, 4.1.1.96
   (2S)-2-amino-4-[(3-aminopropyl)amino]butanoate + H+ -> Bis(3-aminopropyl)amine + CO2  (cytosol)
   Genes: boa:Bovatus_00976

24. Urea-1-carboxylate amidohydrolase, EC 3.5.1.54
   Allophanate + H2O + 3 H+ -> 2 CO2 + 2 NH3  (cytosol)
   Genes: ndp:E2C04_14660

25. carbamoyl-phosphate:N2-succinyl-L-ornithine carbamoyltransferase, EC 2.1.3.11
   N2-Succinyl-L-ornithine + Carbamoylphosphate -> N-Succinyl-L-citrulline + Phosphate + H+  (cytosol)
   Genes: boa:Bovatus_03821